# Carbon fixation in photosynthetic organisms - Candidatus Uzinura diaspidicola
KEGG pathway udi00710
Organism: Candidatus Uzinura diaspidicola (Prokaryotes > Bacteria > Bacteroidota > Uzinura)
Derived from the reference map by orthology, which does not show that the pathway is active here.
Class: Metabolism > Energy metabolism

Reactions
3-Phospho-D-glycerate => 3-Phospho-D-glyceroyl phosphate. ATP + 3-Phospho-D-glycerate <=> ADP + 3-Phospho-D-glyceroyl phosphate (R01512, EC 2.7.2.3). Catalysed by phosphoglycerate kinase: pgk (ASNER_067).
3-Phospho-D-glyceroyl phosphate => D-Glyceraldehyde 3-phosphate. D-Glyceraldehyde 3-phosphate + Orthophosphate + NAD+ <=> 3-Phospho-D-glyceroyl phosphate + NADH + H+ (R01061, EC 1.2.1.12). Catalysed by glyceraldehyde 3-phosphate dehydrogenase (phosphorylating): gapA (ASNER_224).
D-Fructose 6-phosphate + D-Glyceraldehyde 3-phosphate <=> D-Erythrose 4-phosphate + D-Xylulose 5-phosphate (R01067, EC 2.2.1.1). Catalysed by transketolase: tkt_C (ASNER_134), tkt_N (ASNER_135).
Sedoheptulose 7-phosphate + D-Glyceraldehyde 3-phosphate <=> D-Ribose 5-phosphate + D-Xylulose 5-phosphate (R01641, EC 2.2.1.1). Catalysed by transketolase: tkt_C, tkt_N.
D-Xylulose 5-phosphate => D-Ribulose 5-phosphate. D-Ribulose 5-phosphate <=> D-Xylulose 5-phosphate (R01529, EC 5.1.3.1). Catalysed by ribulose-phosphate 3-epimerase: rpe (ASNER_202).
(S)-Malate <=> Pyruvate + CO2. (S)-Malate + NADP+ <=> Pyruvate + CO2 + NADPH + H+ (R00216, EC 1.1.1.40). Catalysed by malate dehydrogenase (oxaloacetate-decarboxylating)(NADP+): maeB (ASNER_077).
